L-cysteine biosynthesis in Micromonospora palomenae

Class: Amino-acid biosynthesis. Proteins placed by automatic annotation (unreviewed entries).

Sub-pathway: L-cysteine from L-homocysteine and L-serine
Step 1 of 2: cystathionine beta-synthase (EC 4.2.1.22). Genes: FHX75_12235 (A0A561WCY3)
  L-homocysteine + L-serine = L,L-cystathionine + H2O [RHEA:10112]
